Valine, leucine, and isoleucine metabolism in Streptomyces flavidovirens DSM 40150
Subsystem of EMBL GEMs Streptomyces flavidovirens DSM 40150, a genome-scale metabolic model of Streptomyces flavidovirens DSM 40150. It holds 21 reactions and 18 genes.
The model file names no subsystems; reactions are grouped by the subsystem or pathway that their identifiers have in BiGG, VMH, KEGG or MetaCyc, so a group may be only a fragment of its pathway.

1. 3-hydroxyisobutyryl-CoA hydrolase, EC 3.1.2.4
   H2O + (S)-3-Hydroxyisobutyryl-CoA -> CoA + H+ + 3-Hydroxy-2-methylpropanoate  (cytosol)

2. 3-hydroxyisobutyrate dehydrogenase, EC 1.1.1.35
   NAD+ + 3-Hydroxy-2-methylpropanoate -> H+ + NADH + (S)-Methylmalonate semialdehyde  (cytosol)

3. Acetolactate synthase, EC 2.2.1.6
   H+ + 2 Pyruvate -> (S)-2-Acetolactate + CO2  (cytosol)
   Genes: WP_028813778.1 and WP_028813779.1

4. Ketol-acid reductoisomerase (2,3-dihydroxy-3-methylbutanoate), EC 1.1.1.86
   (R)-2,3-Dihydroxy-3-methylbutanoate + NADP+ <-> (S)-2-Acetolactate + H+ + NADPH  (cytosol)
   Genes: WP_028813777.1

5. Acyl CoA dehydrogenase  isobutyryl CoA, EC 1.3.99.2
   O2 + 2 Isobutyryl-CoA -> 2 H2O + 2 2-Methylprop-2-enoyl-CoA  (cytosol)
   Genes: WP_028811558.1 or WP_028814775.1 or WP_051338511.1

6. Dihydroxy-acid dehydratase (2,3-dihydroxy-3-methylbutanoate), EC 4.2.1.9
   (R)-2,3-Dihydroxy-3-methylbutanoate -> 3-Methyl-2-oxobutanoate + H2O  (cytosol)
   Genes: WP_028810275.1 or WP_028812633.1

7. 2-isopropylmalate synthase, EC 2.3.3.13
   3-Methyl-2-oxobutanoate + Acetyl-CoA + H2O -> 3-Carboxy-3-hydroxy-4-methylpentanoate + CoA + H+  (cytosol)
   Genes: WP_028813761.1 or WP_037649287.1

8. 2-isopropylmalate hydratase, EC 4.2.1.33
   2-Isopropylmaleate + H2O <-> 3-Carboxy-3-hydroxy-4-methylpentanoate  (cytosol)
   Genes: WP_028813742.1 and WP_028813743.1

9. Valine dehydrogenase, EC 1.4.1.23, 1.4.1.9
   H2O + NAD+ + L-Valine <-> 3-Methyl-2-oxobutanoate + H+ + NADH + Ammonium  (cytosol)
   Genes: WP_037650158.1

10. Valine transaminase, EC 2.6.1.6
   2-Oxoglutarate + L-Valine <-> 3-Methyl-2-oxobutanoate + L-Glutamate  (cytosol)
   Genes: WP_028810805.1 or WP_028813766.1 or WP_028814127.1

11. Isoleucine transaminase, EC 2.6.1.42
   2-Oxoglutarate + L-Isoleucine <-> (S)-3-Methyl-2-oxopentanoate + L-Glutamate  (cytosol)
   Genes: WP_028810805.1 or WP_028813766.1 or WP_028814127.1

12. Leucine transaminase, EC 2.6.1.67
   2-Oxoglutarate + L-Leucine <-> 4-Methyl-2-oxopentanoate + L-Glutamate  (cytosol)
   Genes: WP_028813766.1 or WP_028814127.1

13. Leucine transaminase (irreversible), EC 2.6.1.67
   4-Methyl-2-oxopentanoate + L-Glutamate -> 2-Oxoglutarate + L-Leucine  (cytosol)
   Genes: WP_028810805.1

14. L leucine dehydrogenase, EC 1.4.1.9
   H2O + L-Leucine + NAD+ <-> 4-Methyl-2-oxopentanoate + H+ + NADH + Ammonium  (cytosol)
   Genes: WP_037650158.1

15. 3-isopropylmalate dehydrogenase, EC 1.1.1.85
   3-Carboxy-2-hydroxy-4-methylpentanoate + NAD+ -> 3-Carboxy-4-methyl-2-oxopentanoate + H+ + NADH  (cytosol)
   Genes: WP_028813767.1

16. 2-Oxo-4-methyl-3-carboxypentanoate decarboxylation, EC 1.1.1.85
   3-Carboxy-4-methyl-2-oxopentanoate + H+ -> 4-Methyl-2-oxopentanoate + CO2  (cytosol)
   Genes: none (spontaneous)

17. 3-isopropylmalate dehydratase, EC 4.2.1.33
   3-Carboxy-2-hydroxy-4-methylpentanoate <-> 2-Isopropylmaleate + H2O  (cytosol)
   Genes: WP_028813742.1 and WP_028813743.1

18. L-threonine deaminase, EC 4.3.1.19
   L-Threonine -> 2-Oxobutanoate + Ammonium  (cytosol)
   Genes: WP_028811683.1

19. 2-aceto-2-hydroxybutanoate synthase, EC 2.2.1.6
   2-Oxobutanoate + H+ + Pyruvate -> (S)-2-Aceto-2-hydroxybutanoate + CO2  (cytosol)

20. Ketol-acid reductoisomerase (2-Acetolactate), EC 1.1.1.86
   (S)-2-Aceto-2-hydroxybutanoate + H+ + NADPH <-> (R)-2,3-Dihydroxy-3-methylpentanoate + NADP+  (cytosol)
   Genes: WP_028813777.1

21. Dihydroxy-acid dehydratase (2,3-dihydroxy-3-methylpentanoate), EC 4.2.1.9
   (R)-2,3-Dihydroxy-3-methylpentanoate -> (S)-3-Methyl-2-oxopentanoate + H2O  (cytosol)
   Genes: WP_028810275.1 or WP_028812633.1